Gut microbiome atlas model msp_0869: Chloroalkane and chloroalkene degradation
Organism: unclassified Acidaminococcaceae (metagenomic species pangenome msp_0869)
6 reactions.
The model file names no subsystems; reactions are grouped by the subsystem or pathway that their identifiers have in BiGG, VMH, KEGG or MetaCyc, so a group may be only a fragment of its pathway.

- H2O + NAD + 2-Chloroethanal => NADH + 2 H+ + Chloroacetic acid in the cytosol. Chloroacetaldehyde:NAD+ oxidoreductase (EC 1.2.1.3), no gene assigned.
- H2O + ATP + H+ + Ethyne + Reducedferredoxin <=> ADP + Phosphate + Ethylene + Oxidizedferredoxin in the cytosol. rxn06926 (EC 1.18.6.1), no gene assigned.
- NAD + trans-3-Chloro-2-propene-1-ol <=> NADH + H+ + 3-Chloroallyl aldehyde in the cytosol. trans-3-Chloro-2-propene-1-ol:NAD+ oxidoreductase (EC 1.1.1.1), no gene assigned.
- H2O + 3-Chloroallyl aldehyde => 3 H+ + trans-3-Chloroacrylic acid in the cytosol. rxn03552 (EC 1.2.1.3), no gene assigned.
- NAD + cis-3-Chloro-2-propene-1-ol <=> NADH + H+ + cis-3-Chloroallyl aldehyde in the cytosol. cis-3-Chloro-2-propene-1-ol:NAD+ oxidoreductase (EC 1.1.1.1), no gene assigned.
- H2O + cis-3-Chloroallyl aldehyde => 3 H+ + cis-3-Chloroacrylic acid in the cytosol. rxn06890 (EC 1.2.1.3), no gene assigned.